Organism: Solanum lycopersicum
Source: MapMan bin assignment (PLAZA 5.0)

Genes assigned to this bin (1):
- LOC101252799 (uncharacterized LOC101252799)

MapMan bin: Protein biosynthesis > organelle machinery > mitochondrial ribosome > large ribosomal subunit proteome > component mtRPL17
Identifier: 17.7.1.1.16
Parent bin: Protein biosynthesis > organelle machinery > mitochondrial ribosome > large ribosomal subunit proteome
